One subsystem of EMBL GEMs Microbacterium resistens NBRC 103078, a genome-scale metabolic model of Microbacterium resistens NBRC 103078: 17 reactions and 20 genes.
The model file names no subsystems; reactions are grouped by the subsystem or pathway that their identifiers have in BiGG, VMH, KEGG or MetaCyc, so a group may be only a fragment of its pathway.

reaction | equation | compartment | EC | gene rule | PMID
Cytochrome oxidase bo3 (ubiquinol-8: 2.5 protons) | 2.5 H+ [cytosol] + 0.5 O2 [cytosol] + Ubiquinol-8 [cytosol] -> H2O [cytosol] + Ubiquinone-8 [cytosol] + 2.5 H+ [extracellular space] | several | - | - | -
Glucose dehydrogenase (ubiquinone-8 as acceptor) (periplasm) | Ubiquinone-8 [cytosol] + D-Glucose [periplasm] + H2O [periplasm] -> Ubiquinol-8 [cytosol] + D-Gluconate [periplasm] + H+ [periplasm] | several | - | WP_067243315.1 | -
L-Lactate dehydrogenase (ubiquinone) | L-Lactate + Ubiquinone-8 -> Pyruvate + Ubiquinol-8 | cytosol | 1.1.2.3 | WP_067247576.1 | -
Pyruvate oxidase | H2O + Pyruvate + Ubiquinone-8 -> Acetate + CO2 + Ubiquinol-8 | cytosol | - | WP_067243872.1 | -
L-Lactate dehydrogenase (menaquinone) | L-Lactate + Menaquinone 8 -> Menaquinol 8 + Pyruvate | cytosol | 1.1.2.3 | WP_067247576.1 | -
NADH dehydrogenase (menaquinone-8 & 0 protons) | H+ + Menaquinone 8 + Nicotinamide adenine dinucleotide - reduced -> Menaquinol 8 + Nicotinamide adenine dinucleotide | cytosol | - | WP_084344478.1 | -
NADH dehydrogenase (ubiquinone-8 ) | H+ + Nicotinamide adenine dinucleotide - reduced + Ubiquinone-8 -> Nicotinamide adenine dinucleotide + Ubiquinol-8 | cytosol | - | WP_084344478.1 | -
NADH dehydrogenase (demethylmenaquinone-8 & 0 protons) | 2-Demethylmenaquinone 8 + H+ + Nicotinamide adenine dinucleotide - reduced -> 2-Demethylmenaquinol 8 + Nicotinamide adenine dinucleotide | cytosol | - | WP_084344478.1 | -
NADPH Quinone Reductase (Ubiquinone-8) | H+ + Nicotinamide adenine dinucleotide phosphate - reduced + Ubiquinone-8 -> Nicotinamide adenine dinucleotide phosphate + Ubiquinol-8 | cytosol | - | WP_067242656.1 or WP_067242903.1 or WP_067248327.1 | -
NADPH Quinone Reductase (Menaquinone-8) | H+ + Menaquinone 8 + Nicotinamide adenine dinucleotide phosphate - reduced -> Menaquinol 8 + Nicotinamide adenine dinucleotide phosphate | cytosol | - | WP_067242903.1 | -
NADPH Quinone Reductase (2-Demethylmenaquinone-8) | 2-Demethylmenaquinone 8 + H+ + Nicotinamide adenine dinucleotide phosphate - reduced -> 2-Demethylmenaquinol 8 + Nicotinamide adenine dinucleotide phosphate | cytosol | - | WP_067242903.1 | -
NAD transhydrogenase | Nicotinamide adenine dinucleotide + Nicotinamide adenine dinucleotide phosphate - reduced -> Nicotinamide adenine dinucleotide - reduced + Nicotinamide adenine dinucleotide phosphate | cytosol | 1.6.1.3 | WP_067248828.1 and WP_067248831.1 | -
NAD(P) transhydrogenase | Nicotinamide adenine dinucleotide - reduced [cytosol] + Nicotinamide adenine dinucleotide phosphate [cytosol] + 2 H+ [extracellular space] -> 2 H+ [cytosol] + Nicotinamide adenine dinucleotide [cytosol] + Nicotinamide adenine dinucleotide phosphate - reduced [cytosol] | several | 1.6.1.1 | WP_067248828.1 and WP_067248831.1 | -
NAD(P) transhydrogenase (periplasm) | Nicotinamide adenine dinucleotide - reduced [cytosol] + Nicotinamide adenine dinucleotide phosphate [cytosol] + 2 H+ [periplasm] -> 2 H+ [cytosol] + Nicotinamide adenine dinucleotide [cytosol] + Nicotinamide adenine dinucleotide phosphate - reduced [cytosol] | several | 1.6.1.1 | WP_067248828.1 and WP_067248831.1 | -
Thioredoxin reductase (NADPH) | H+ + Nicotinamide adenine dinucleotide phosphate - reduced + Oxidized thioredoxin -> Nicotinamide adenine dinucleotide phosphate + Reduced thioredoxin | cytosol | 1.8.1.9 | WP_067243184.1 or WP_067243228.1 or WP_067247060.1 or WP_084344829.1 | -
CYO1a | 2 H+ [cytosol] + 2 Ferricytochrome c [cytosol] + Ubiquinol [cytosol] -> 2 H+ [extracellular space] + 2 Ferrocytochrome c C42H53FeN8O6S2 [cytosol] + Ubiquinone [cytosol] | several | - | qcrC and qcrA and qcrB | -
CYO1b | 0.5 O2 + 2 Ferrocytochrome c C42H53FeN8O6S2 -> H2O + 2 Ferricytochrome c | cytosol | - | ctaD and ctaC and K8F61_RS03695 and WP_084344420.1 | -

Subsystem: Oxidative Phosphorylation